# Exopolysaccharide biosynthesis - Streptococcus didelphis
KEGG pathway sdid00543
Organism: Streptococcus didelphis (Prokaryotes > Bacteria > Bacilli > Streptococcus)
Projected from a reference pathway through KEGG orthologs, so not all of it need apply to this organism.
Only part of this genome's gene assignments is listed here.
Class: Metabolism > Glycan biosynthesis and metabolism

[Genes]
  cysE (N1495_00760): serine O-acetyltransferase [K00640; EC 2.3.1.30]
